A KEGG organism pathway
Organism: Oceanobacillus jeddahense (Prokaryotes > Bacteria > Bacilli > Oceanobacillus)
The steps and any description are KEGG's general ones. This genome's genes are matched to them by orthology.
Only part of this genome's gene assignments is listed here.

[Reaction sequence 1]
Step 1: D-Fructose 6-phosphate => D-Glucosamine 6-phosphate. L-Glutamine + D-Fructose 6-phosphate <=> L-Glutamate + D-Glucosamine 6-phosphate (R00768, EC 2.6.1.16). Catalysed by glutamine---fructose-6-phosphate transaminase (isomerizing): glmS (NP439_01545).
Step 2: D-Glucosamine 6-phosphate <=> alpha-D-Glucosamine 1-phosphate. alpha-D-Glucosamine 1-phosphate <=> D-Glucosamine 6-phosphate (R02060, EC 5.4.2.10). Catalysed by phosphoglucosamine mutase: glmM (NP439_01515).
Step 3: alpha-D-Glucosamine 1-phosphate => N-Acetyl-alpha-D-glucosamine 1-phosphate. Acetyl-CoA + alpha-D-Glucosamine 1-phosphate <=> CoA + N-Acetyl-alpha-D-glucosamine 1-phosphate (R05332, EC 2.3.1.157). Catalysed by bifunctional UDP-N-acetylglucosamine pyrophosphorylase / glucosamine-1-phosphate N-acetyltransferase: glmU (NP439_00330).
Step 4: N-Acetyl-alpha-D-glucosamine 1-phosphate => UDP-N-acetyl-alpha-D-glucosamine. UTP + N-Acetyl-alpha-D-glucosamine 1-phosphate <=> Diphosphate + UDP-N-acetyl-alpha-D-glucosamine (R00416, EC 2.7.7.23). Catalysed by bifunctional UDP-N-acetylglucosamine pyrophosphorylase / glucosamine-1-phosphate N-acetyltransferase: glmU.
Step 5: UDP-N-acetyl-alpha-D-glucosamine => UDP-N-acetyl-3-(1-carboxyvinyl)-D-glucosamine. Phosphoenolpyruvate + UDP-N-acetyl-alpha-D-glucosamine <=> UDP-N-acetyl-3-(1-carboxyvinyl)-D-glucosamine + Orthophosphate (R00660, EC 2.5.1.7). Catalysed by UDP-N-acetylglucosamine 1-carboxyvinyltransferase: murA (NP439_21620), NP439_21790.
Step 6: UDP-N-acetyl-3-(1-carboxyvinyl)-D-glucosamine => UDP-N-acetylmuramate. UDP-N-acetylmuramate + NAD+ <=> UDP-N-acetyl-3-(1-carboxyvinyl)-D-glucosamine + NADH + H+ (R03191, EC 1.3.1.98). Catalysed by UDP-N-acetylmuramate dehydrogenase: murB (NP439_05325). Alternatively: UDP-N-acetylmuramate + NADP+ <=> UDP-N-acetyl-3-(1-carboxyvinyl)-D-glucosamine + NADPH + H+ (R03192, EC 1.3.1.98). Catalysed by UDP-N-acetylmuramate dehydrogenase: murB.

[Reaction sequence 2]
Step 1: alpha-D-Glucose => alpha-D-Glucose 6-phosphate. ATP + alpha-D-Glucose <=> ADP + alpha-D-Glucose 6-phosphate (R01786, EC 2.7.1.2). Catalysed by glucokinase: NP439_14860.
Step 2: alpha-D-Glucose 6-phosphate <=> D-Glucose 1-phosphate. D-Glucose 1-phosphate <=> alpha-D-Glucose 6-phosphate (R00959, EC 5.4.2.2). Catalysed by phosphoglucomutase: NP439_03570.
Step 3: D-Glucose 1-phosphate <=> UDP-glucose. UTP + D-Glucose 1-phosphate <=> Diphosphate + UDP-glucose (R00289, EC 2.7.7.9). Catalysed by UTP--glucose-1-phosphate uridylyltransferase: galU (NP439_21455).

[Further reactions]
1,6-Anhydro-N-acetyl-beta-muramate => N-Acetylmuramic acid 6-phosphate. ATP + 1,6-Anhydro-N-acetyl-beta-muramate + H2O <=> ADP + N-Acetylmuramic acid 6-phosphate (R12755, EC 2.7.1.170). Catalysed by anhydro-N-acetylmuramic acid kinase: anmK (NP439_03080).
UDP-glucose => UDP-glucuronate. UDP-glucose + H2O + 2 NAD+ <=> UDP-glucuronate + 2 NADH + 2 H+ (R00286, EC 1.1.1.22). Catalysed by UDPglucose 6-dehydrogenase: NP439_21250.
D-Fructose 6-phosphate <=> D-Mannose 6-phosphate. D-Mannose 6-phosphate <=> D-Fructose 6-phosphate (R00772, EC 5.3.1.8). Catalysed by mannose-6-phosphate isomerase: manA (NP439_21025).
D-Glucosamine 6-phosphate => D-Fructose 6-phosphate. D-Glucosamine 6-phosphate + H2O <=> D-Fructose 6-phosphate + Ammonia (R00765, EC 3.5.99.6). Catalysed by glucosamine-6-phosphate deaminase: nagB (NP439_05570), NP439_21005.
N-Acetyl-D-glucosamine 6-phosphate => D-Glucosamine 6-phosphate. N-Acetyl-D-glucosamine 6-phosphate + H2O <=> D-Glucosamine 6-phosphate + Acetate (R02059, EC 3.5.1.25). Catalysed by N-acetylglucosamine-6-phosphate deacetylase: nagA (NP439_21260).
N-Acetyl-D-glucosamine => N-Acetyl-D-glucosamine 6-phosphate. Protein N(pi)-phospho-L-histidine + N-Acetyl-D-glucosamine <=> Protein histidine + N-Acetyl-D-glucosamine 6-phosphate (R05199, EC 2.7.1.193). Catalysed by sugar PTS system EIIA component: NP439_02770, NP439_20705; N-acetylglucosamine PTS system EIICBA or EIICB component: nagE (NP439_05575).
Chitobiose => N-Acetyl-D-glucosamine. Chitobiose + H2O <=> 2 N-Acetyl-D-glucosamine (R00022, EC 3.2.1.52). Catalysed by beta-N-acetylhexosaminidase: nagZ (NP439_06105), nagZ (NP439_20430).
N-Acetylmuramic acid 6-phosphate <=> N-Acetyl-D-glucosamine 6-phosphate. (R)-Lactate + N-Acetyl-D-glucosamine 6-phosphate <=> N-Acetylmuramic acid 6-phosphate + H2O (R08555, EC 4.2.1.126). Catalysed by N-acetylmuramic acid 6-phosphate etherase: murQ (NP439_03100).
N-Acetylmuramate => N-Acetylmuramic acid 6-phosphate. N-Acetylmuramate + Protein N(pi)-phospho-L-histidine <=> N-Acetylmuramic acid 6-phosphate + Protein histidine (R08559, EC 2.7.1.192). Catalysed by sugar PTS system EIIA component: NP439_02770, NP439_20705.
alpha-D-Glucose 6-phosphate <=> beta-D-Fructose 6-phosphate (R02740, EC 5.3.1.9). Catalysed by glucose-6-phosphate isomerase: NP439_17965; glucose-6-phosphate isomerase, archaeal: NP439_20150, NP439_21055.
alpha-D-Glucose 6-phosphate <=> D-Fructose 6-phosphate (R13199, EC 5.3.1.9). Catalysed by glucose-6-phosphate isomerase: NP439_17965; glucose-6-phosphate isomerase, archaeal: NP439_20150, NP439_21055.
D-Glucose 1-phosphate <=> ADP-glucose. ATP + D-Glucose 1-phosphate <=> Diphosphate + ADP-glucose (R00948, EC 2.7.7.27). Catalysed by glucose-1-phosphate adenylyltransferase: NP439_03580, NP439_03585.
D-Glucose 1-phosphate => dTDP-glucose. dTTP + D-Glucose 1-phosphate <=> Diphosphate + dTDP-glucose (R02328, EC 2.7.7.24). Catalysed by glucose-1-phosphate thymidylyltransferase: rfbA (NP439_18485).
D-Mannose => D-Mannose 6-phosphate. Protein N(pi)-phospho-L-histidine + D-Mannose <=> Protein histidine + D-Mannose 6-phosphate (R02630, EC 2.7.1.191). Catalysed by mannose PTS system EIIC component: NP439_21040.
D-Fructose => D-Fructose 6-phosphate. ATP + D-Fructose <=> ADP + D-Fructose 6-phosphate (R00760, EC 2.7.1.4). Catalysed by fructokinase: NP439_22775.
D-Glucose => alpha-D-Glucose 6-phosphate. Protein N(pi)-phospho-L-histidine + D-Glucose <=> Protein histidine + alpha-D-Glucose 6-phosphate (R02738, EC 2.7.1.199). Catalysed by sugar PTS system EIIA component: NP439_02770, NP439_20705; maltose/glucose PTS system EIICB component: NP439_20715.
N-Acetyl-D-galactosamine => N-Acetyl-D-galactosamine 6-phosphate. N-Acetyl-D-galactosamine + Protein N(pi)-phospho-L-histidine <=> N-Acetyl-D-galactosamine 6-phosphate + Protein histidine (R08366, EC 2.7.1.-). Catalysed by N-acetylgalactosamine PTS system EIIB component: agaV (NP439_03550); N-acetylgalactosamine PTS system EIIC component: agaW (NP439_03555); N-acetylgalactosamine PTS system EIID component: NP439_03560.

The pathway described above: Amino sugar and nucleotide sugar metabolism - Oceanobacillus jeddahense
KEGG pathway ojd00520
Class: Metabolism > Glycan biosynthesis and metabolism

[Modules complete in this genome]
UDP-Glc biosynthesis, Glc => UDP-Glc (M00549)
UDP-GlcNAc biosynthesis, prokaryotes, Fru-6P => UDP-GlcNAc (M00909)
UDP-MurNAc biosynthesis, Fru-6P => UDP-MurNAc (M00995)
